A KEGG organism pathway
Organism: Actinosynnema pretiosum (Prokaryotes > Bacteria > Actinomycetota > Actinosynnema)
Projected from a reference pathway through KEGG orthologs, so not all of it need apply to this organism.

## Reaction sequence 1
1) Propanoyl-CoA => (S)-Methylmalonyl-CoA. ATP + Propanoyl-CoA + HCO3- <=> ADP + Orthophosphate + (S)-Methylmalonyl-CoA (R01859, EC 6.4.1.3). Catalysed by acetyl-CoA/propionyl-CoA/long-chain acyl-CoA carboxylase, biotin carboxylase, biotin carboxyl carrier protein: CNX65_31415; propionyl-CoA/long-chain acyl-CoA carboxylase carboxyl transferase subunit: CNX65_31385; acyl-CoA carboxylase epsilon subunit: CNX65_31390.
2) (S)-Methylmalonyl-CoA <=> (R)-Methylmalonyl-CoA. (R)-Methylmalonyl-CoA <=> (S)-Methylmalonyl-CoA (R02765, EC 5.1.99.1). Catalysed by methylmalonyl-CoA/ethylmalonyl-CoA epimerase: mce (CNX65_30040).
3) (R)-Methylmalonyl-CoA <=> Succinyl-CoA (R00833, EC 5.4.99.2). Catalysed by methylmalonyl-CoA mutase: CNX65_31500, CNX65_31505.

## Further reactions
  Propenoyl-CoA <=> 3-Hydroxypropionyl-CoA. 3-Hydroxypropionyl-CoA <=> Propenoyl-CoA + H2O (R03045, EC 4.2.1.17). Catalysed by enoyl-CoA hydratase: CNX65_29855, CNX65_32840; 3-hydroxyacyl-CoA dehydrogenase / enoyl-CoA hydratase / 3-hydroxybutyryl-CoA epimerase: CNX65_21880, CNX65_27770.
  3-Oxopropanoate => Acetyl-CoA. 3-Oxopropanoate + CoA + NAD+ <=> Acetyl-CoA + CO2 + NADH + H+ (R00705, EC 1.2.1.18, 1.2.1.27). Catalysed by malonate-semialdehyde dehydrogenase (acetylating) / methylmalonate-semialdehyde dehydrogenase: mmsA (CNX65_10730).
  3-Oxopropanoate => Acetyl-CoA. 3-Oxopropanoate + CoA + NADP+ <=> Acetyl-CoA + CO2 + NADPH + H+ (R00706, EC 1.2.1.18). Catalysed by malonate-semialdehyde dehydrogenase (acetylating) / methylmalonate-semialdehyde dehydrogenase: mmsA.
  (Z)-But-2-ene-1,2,3-tricarboxylate <=> (2S,3R)-3-Hydroxybutane-1,2,3-tricarboxylate. (2S,3R)-3-Hydroxybutane-1,2,3-tricarboxylate <=> (Z)-But-2-ene-1,2,3-tricarboxylate + H2O (R04425, EC 4.2.1.99). Catalysed by aconitate hydratase A / 2-methylisocitrate dehydratase: acnA (CNX65_10880).
  (2S,3R)-3-Hydroxybutane-1,2,3-tricarboxylate <=> Succinate. (2S,3R)-3-Hydroxybutane-1,2,3-tricarboxylate <=> Pyruvate + Succinate (R00409, EC 4.1.3.30). Catalysed by isocitrate/methylisocitrate lyase: CNX65_10020.
  Propanoyl-CoA <=> Propionyladenylate. Propionyladenylate + CoA <=> AMP + Propanoyl-CoA (R00926, EC 6.2.1.1). Catalysed by acetyl-CoA synthetase: acs (CNX65_01240), CNX65_11580.
  Propionyladenylate <=> Propanoate. ATP + Propanoate <=> Diphosphate + Propionyladenylate (R01354, EC 6.2.1.1). Catalysed by acetyl-CoA synthetase: acs, CNX65_11580.
  2-Oxobutanoate <=> Propanoyl-CoA. 2-Oxobutanoate + CoA <=> Propanoyl-CoA + Formate (R06987, EC 2.3.1.54). Catalysed by formate C-acetyltransferase: CNX65_12290.
  Thiamin diphosphate + 2-Oxobutanoate => 2-(alpha-Hydroxypropyl)thiamine diphosphate. 2-Oxobutanoate + Thiamin diphosphate <=> 2-(alpha-Hydroxypropyl)thiamine diphosphate + CO2 (R10996, EC 1.2.4.4). Catalysed by 2-oxoisovalerate dehydrogenase E1 component subunit alpha: pdhA (CNX65_34510); 2-oxoisovalerate dehydrogenase E1 component subunit beta: CNX65_24685, CNX65_34505.
  2-(alpha-Hydroxypropyl)thiamine diphosphate + Enzyme N6-(lipoyl)lysine <=> Enzyme N6-(S-propyldihydrolipoyl)lysine + Thiamin diphosphate (R10997, EC 1.2.4.4). Catalysed by 2-oxoisovalerate dehydrogenase E1 component subunit alpha: pdhA; 2-oxoisovalerate dehydrogenase E1 component subunit beta: CNX65_24685, CNX65_34505.
  Enzyme N6-(S-propyldihydrolipoyl)lysine => Enzyme N6-(dihydrolipoyl)lysine + Propanoyl-CoA. Propanoyl-CoA + Enzyme N6-(dihydrolipoyl)lysine <=> CoA + Enzyme N6-(S-propyldihydrolipoyl)lysine (R10998, EC 2.3.1.168). Catalysed by 2-oxoisovalerate dehydrogenase E2 component (dihydrolipoyl transacylase): CNX65_24680, CNX65_34500.
  Enzyme N6-(dihydrolipoyl)lysine => Enzyme N6-(lipoyl)lysine. Enzyme N6-(dihydrolipoyl)lysine + NAD+ <=> Enzyme N6-(lipoyl)lysine + NADH + H+ (R07618, EC 1.8.1.4). Catalysed by dihydrolipoyl dehydrogenase: lpdA (CNX65_06690), lpdA (CNX65_30265).
  Propanoate <=> Propanoyl phosphate. ATP + Propanoate <=> ADP + Propanoyl phosphate (R01353, EC 2.7.2.1). Catalysed by acetate kinase: CNX65_09590, CNX65_16970.
  beta-Alanine <=> 3-Oxopropanoate. beta-Alanine + 2-Oxoglutarate <=> 3-Oxopropanoate + L-Glutamate (R00908, EC 2.6.1.19). Catalysed by 4-aminobutyrate aminotransferase: CNX65_10725, CNX65_15630.
  Acetyl-CoA => Malonyl-CoA. ATP + Acetyl-CoA + HCO3- <=> ADP + Orthophosphate + Malonyl-CoA (R00742, EC 6.4.1.2). Catalysed by acetyl-CoA/propionyl-CoA/long-chain acyl-CoA carboxylase, biotin carboxylase, biotin carboxyl carrier protein: CNX65_31415.
  (S)-Methylmalonate semialdehyde => Propanoyl-CoA. (S)-Methylmalonate semialdehyde + CoA + NAD+ <=> Propanoyl-CoA + CO2 + NADH + H+ (R00935, EC 1.2.1.27). Catalysed by malonate-semialdehyde dehydrogenase (acetylating) / methylmalonate-semialdehyde dehydrogenase: mmsA.
  Succinate <=> Succinyl-CoA. ATP + Succinate + CoA <=> ADP + Orthophosphate + Succinyl-CoA (R00405, EC 6.2.1.5). Catalysed by succinyl-CoA synthetase alpha subunit: CNX65_31935; succinyl-CoA synthetase beta subunit: CNX65_31940.

## Compounds on the reference map, across all species
Acetyl-CoA; Oxaloacetate; Succinate; Thiamin diphosphate; Malonyl-CoA; Succinyl-CoA; beta-Alanine; Propanoyl-CoA; 2-Oxobutanoate; Glycerone phosphate; Propanoate; (S)-Lactate; 3-Oxopropanoate; (S)-Lactaldehyde; Propanal; Acrylic acid; Methylglyoxal; Propane-1,2-diol; (S)-Methylmalonyl-CoA; Propynoate; Lactoyl-CoA; Propenoyl-CoA; 3-Hydroxypropanoate; (R)-Methylmalonyl-CoA; Methylmalonate; 2-Methylcitrate; beta-Alanyl-CoA; Propanoyl phosphate; (Z)-But-2-ene-1,2,3-tricarboxylate; (2S,3R)-3-Hydroxybutane-1,2,3-tricarboxylate; Hydroxyacetone; 3-Hydroxypropionyl-CoA; Propane-1-ol; Propionyladenylate; 2-Hydroxybutanoic acid; 3-Oxopropionyl-CoA; (S)-Methylmalonate semialdehyde; Enzyme N6-(lipoyl)lysine; Enzyme N6-(dihydrolipoyl)lysine; 2-(alpha-Hydroxypropyl)thiamine diphosphate; Enzyme N6-(S-propyldihydrolipoyl)lysine; 2-Methyl-trans-aconitate

The pathway described above: Propanoate metabolism - Actinosynnema pretiosum
KEGG pathway apre00640
Class: Metabolism > Carbohydrate metabolism

## Modules complete in this genome
  Propanoyl-CoA metabolism, propanoyl-CoA => succinyl-CoA (M00741)

## Related pathways
  Glycolysis / Gluconeogenesis; Citrate cycle (TCA cycle); Glycine, serine and threonine metabolism; Cysteine and methionine metabolism; Valine, leucine and isoleucine degradation; beta-Alanine metabolism; Pyruvate metabolism; C5-Branched dibasic acid metabolism; Pantothenate and CoA biosynthesis
